Methylglyoxal degradation in Azospirillum doebereinerae

Class: Secondary metabolite metabolism. Proteins placed by automatic annotation (unreviewed entries).

Sub-pathway: (R)-lactate from methylglyoxal
Step 1 of 2: lactoylglutathione lyase (EC 4.4.1.5). Genes: gloA (EJ913_20200, A0A3S0UZQ9)
  (R)-S-lactoylglutathione = methylglyoxal + glutathione [RHEA:19069]
Step 2 of 2: hydroxyacylglutathione hydrolase (EC 3.1.2.6). Genes: gloB (EJ913_15235, A0A433J7P8)
  an S-(2-hydroxyacyl)glutathione + H2O = a 2-hydroxy carboxylate + glutathione + H(+) [RHEA:21864]
